IAA biosynthesis VI (via indole-3-acetamide)

Organism: Vigna radiata
Source: Plant Reactome R-VRA-1119388; GO: obsolete indoleacetic acid biosynthetic process via tryptophan (GO:0009848)

Inferred computationally, by protein orthology, from the curated rice pathway; names of forms and residue numbers follow that pathway's proteins.

Part of: Hormone signaling, transport, and metabolism

Steps:

(1) indole acetamide hydrolase/amidase
Inputs: indole-3-acetamide + H2O
Outputs: IAA + NH3
Compartment: cytosol
Catalysed by: LOC106771813, amidase activity (EC 3.5.1.4)
Where:
  IAA = indole-3-acetic acid

Members (1): LOC106771813